Pathway: Selenocompound metabolism - Gaoshiqia hydrogeniformans
KEGG pathway ghy00450
Organism: Gaoshiqia hydrogeniformans (Prokaryotes > Bacteria > Bacteroidota > Gaoshiqia)
Derived from the reference map by orthology, which does not show that the pathway is active here.
Only part of this genome's gene assignments is listed here.
Class: Metabolism > Metabolism of other amino acids

## Reactions
  L-Selenocysteine => L-Alanine + Hydrogen selenide. L-Selenocysteine + Reduced acceptor <=> Hydrogen selenide + L-Alanine + Acceptor (R03599, EC 4.4.1.16). Catalysed by cysteine desulfurase / selenocysteine lyase: ACOIT5_03530.
  Hydrogen selenide => Selenophosphoric acid. ATP + Hydrogen selenide + H2O <=> AMP + Selenophosphoric acid + Orthophosphate (R03595, EC 2.7.9.3). Catalysed by selenide, water dikinase: selD (ACOIT5_03660).
  Selenate => Adenylyl selenate. ATP + Selenate <=> Diphosphate + Adenylyl selenate (R04929, EC 2.7.7.4). Catalysed by sulfate adenylyltransferase subunit 1: cysN (ACOIT5_14370); sulfate adenylyltransferase subunit 2: cysD (ACOIT5_14375).
  Selenohomocysteine => L-Selenomethionine. Selenohomocysteine + 5-Methyltetrahydropteroyltri-L-glutamate <=> L-Selenomethionine + Tetrahydropteroyltri-L-glutamate (R09365, EC 2.1.1.13). Catalysed by 5-methyltetrahydrofolate--homocysteine methyltransferase: metH (ACOIT5_07210).
  L-Selenomethionine => Methaneselenol. L-Selenomethionine + H2O <=> Methaneselenol + Ammonia + 2-Oxobutanoate (R04770, EC 4.4.1.11). Catalysed by methionine-gamma-lyase: ACOIT5_19805.
  L-Selenomethionine => Selenomethionyl-tRNA(Met). ATP + L-Selenomethionine + tRNA(Met) <=> AMP + Diphosphate + Selenomethionyl-tRNA(Met) (R04773, EC 6.1.1.10). Catalysed by methionyl-tRNA synthetase: metG (ACOIT5_06100).
  Selenite => Hydrogen selenide. Hydrogen selenide + 3 NADP+ + 3 H2O <=> Selenite + 3 NADPH + 5 H+ (R03596, EC 1.8.1.9). Catalysed by thioredoxin reductase (NADPH): trxB (ACOIT5_13225).
  Methylselenic acid => Methaneselenol. 2 NADPH + 2 H+ + Methylselenic acid <=> 2 NADP+ + 2 H2O + Methaneselenol (R09372, EC 1.8.1.9). Catalysed by thioredoxin reductase (NADPH): trxB.
